Organism: Lotus japonicus
Source: MapMan bin assignment (MapMan store resource 543)

Genes assigned to this bin (2):
- lotjagi4g1v0033700
- lotjagi1g1v0057800

MapMan bin: Multi-process regulation > phosphatidylinositol and inositol phosphate system > biosynthesis > phosphatidylinositol kinase activities > phosphatidylinositol 4-kinase complex > component HYC
Identifier: 27.6.1.4.3.3
Parent bin: Multi-process regulation > phosphatidylinositol and inositol phosphate system > biosynthesis > phosphatidylinositol kinase activities > phosphatidylinositol 4-kinase complex
